Organism: Triticum aestivum
Source: MapMan bin assignment (PLAZA 5.0)

TAF module shared with SAGA/TFIId complexes (40):
LOC123071641 LOC123112034 LOC123080170 LOC123071636 LOC123103800 LOC123079746 LOC123062663 LOC123058859 LOC123079972 LOC123184315 TraesCS7A03G1133900 LOC123062588 TraesCS3A03G0912100 LOC123121577 LOC123149467 LOC123163720 LOC123112804 LOC123075075 LOC123071637 LOC123079820 LOC123160268 LOC123058860 LOC123080582 LOC123102793 LOC123157448
TraesCS3D03G0842100 LOC123071484 LOC123122286 LOC123071853 LOC123144185 LOC123104518 LOC123072337 LOC123062781 LOC123071640 LOC123063359 LOC123167425 LOC123179778 LOC123071404 LOC123151463 TraesCS3D03G0842200

TFIId complex (48):
LOC123095622 LOC123160309 LOC123070228 LOC123149526 LOC123090582 LOC123086110 LOC123180620 LOC123087873 LOC123111934 LOC123074579 LOC123061601 LOC123117809 LOC123167269 LOC123121150 LOC123087351 LOC123061873 LOC123149524 LOC123168893 LOC123110669 LOC123154124 LOC123167579 LOC123078975 LOC123102508 TBP1 LOC123110157
LOC123103461 LOC123144983 LOC123061599 LOC123121491 TraesCSU03G0061300 LOC123137741 LOC123119674 LOC123111663 LOC123103714 LOC123103185 LOC123119191 LOC123162181 LOC123149312 LOC123160311 LOC123039228 LOC123120356 LOC123102038 LOC123164333 TraesCS7A03G1099800 LOC123164334 LOC123127888 LOC123097368 TraesCS1B03G0351800

SAGA complex (60):
LOC123118249, LOC123160309, LOC123039228, LOC123164333, LOC123091118, LOC123190796, LOC123105042, LOC123149524, LOC123149526, LOC123172124, LOC123102429, LOC123180830, LOC123110600, LOC123068298, LOC123187740, LOC123080299, LOC123119630, LOC123063614, LOC542912, LOC123128999, LOC123181721, LOC123053017, LOC123164334, LOC123076006, LOC123052687,
LOC123054849, LOC123185884, LOC123160311, LOC123179885, LOC123120356, TraesCS5A03G0326500, LOC123096122, LOC123047017, LOC123054942, LOC123180620, LOC123190691, LOC123056601, LOC123119958, LOC123103754, TraesCS1B03G0351800, LOC123042372, LOC123086861, LOC123110955, LOC123045185, LOC123080933, LOC123102900, LOC123129008, LOC123113338, LOC123043982, LOC123103185,
LOC123063104, LOC123051855, LOC123072758, LOC123072011, LOC123047134, LOC123052682, LOC123122851, LOC123181720, LOC123188930, LOC123043920

MEDIATOR complex (132):
LOC100682446 LOC123038711 LOC123043670 LOC123043761 LOC123044004 LOC123044850 LOC123044895 LOC123045308 LOC123046894 LOC123046975 LOC123046981 LOC123047374 LOC123048163 LOC123050369 LOC123051540 LOC123051885 LOC123052617 LOC123052769 LOC123053144 LOC123054734 LOC123054801 LOC123054812 LOC123055785 LOC123058981 LOC123059910
LOC123060081 LOC123061030 LOC123062966 LOC123068391 LOC123068559 LOC123069618 LOC123071838 LOC123071839 LOC123076936 LOC123077092 LOC123078103 LOC123080164 LOC123086299 LOC123087461 LOC123087905 LOC123091731 LOC123093877 LOC123096715 LOC123101218 LOC123102159 LOC123103426 LOC123103466 LOC123103723 LOC123104285 LOC123104508
LOC123104622 LOC123104809 LOC123104913 LOC123106058 LOC123110302 LOC123111618 LOC123111941 LOC123112545 LOC123112793 LOC123112891 LOC123113091 LOC123113203 LOC123113633 LOC123114471 LOC123119336 LOC123121008 LOC123121169 LOC123121498 LOC123122041 LOC123122271 LOC123122403 LOC123122611 LOC123122727 LOC123122861 LOC123123908
LOC123127215 LOC123128236 LOC123128297 LOC123128708 LOC123132671 LOC123132933 LOC123135909 LOC123136762 LOC123136813 LOC123138150 LOC123138915 LOC123144254 LOC123144298 LOC123145406 LOC123145834 LOC123147442 LOC123149048 LOC123149427 LOC123149702 LOC123149759 LOC123150746 LOC123154180 LOC123156172 LOC123157172 LOC123159355
LOC123159434 LOC123159669 LOC123159810 LOC123164880 LOC123165184 LOC123165320 LOC123165554 LOC123166550 LOC123166579 LOC123166997 LOC123168305 LOC123180563 LOC123181237 LOC123181656 LOC123182023 LOC123184176 LOC123187463 LOC123187763 LOC123188614 LOC123188621 LOC123189056 LOC123190570 LOC123190647 LOC123190653 LOC123191672
MED11 TraesCS3A03G0055000 TraesCS3D03G0032700 TraesCS5A03G0228200 TraesCS6D03G0095200 TraesCS7A03G0081100 TraesCS7D03G1106500

MapMan bin: RNA biosynthesis > RNA polymerase II-dependent transcription > transcription co-activation
Identifier: 15.3.4
Parent bin: RNA biosynthesis > RNA polymerase II-dependent transcription
Child terms with annotated genes: RNA biosynthesis > RNA polymerase II-dependent transcription > transcription co-activation > TAF module shared with SAGA/TFIId complexes (40); RNA biosynthesis > RNA polymerase II-dependent transcription > transcription co-activation > TFIId complex (48); RNA biosynthesis > RNA polymerase II-dependent transcription > transcription co-activation > SAGA complex (60); RNA biosynthesis > RNA polymerase II-dependent transcription > transcription co-activation > MEDIATOR complex (132)
